Organism: Ceratophyllum demersum
Source: MapMan bin assignment (PLAZA 5.0)

3-ketoacyl-CoA synthase (21):
CDE01G0287, CDE02G0181, CDE02G2809, CDE03G0307, CDE05G0008, CDE05G0097, CDE05G0164, CDE05G1015, CDE05G1149, CDE05G2389, CDE05G3448, CDE06G0327, CDE06G0421, CDE06G2672, CDE11G0120, CDE11G0130, CDE11G0503, CDE11G0524, CDE11G0651, CDE11G0848, CDE11G0994

MapMan bin: Lipid metabolism > fatty acid biosynthesis > endoplasmic reticulum-localized fatty acid elongase (FAE) system > fatty acid elongation complex > condensing enzyme activities
Identifier: 5.1.6.1.4
Parent bin: Lipid metabolism > fatty acid biosynthesis > endoplasmic reticulum-localized fatty acid elongase (FAE) system > fatty acid elongation complex
Child terms with annotated genes: Lipid metabolism > fatty acid biosynthesis > endoplasmic reticulum-localized fatty acid elongase (FAE) system > fatty acid elongation complex > condensing enzyme activities > 3-ketoacyl-CoA synthase (KCS) (21)
